Organism: Cucumis sativus
Source: MapMan bin assignment (MapMan store resource 536)

Subunit NRPB1 (1):
csav3_3g000490

Subunit NRPB2 (1):
csav3_6g050130

Subunit NRPB3 (1):
csav3_2g010370

Subunit NRPB4 (2):
csav3_5g039120, csav3_6g002410

Subunit NRPB5 (3):
csav3_1g046360, csav3_6g015700, csav3_7g027130

Subunit NRPB7 (1):
csav3_5g020160

Subunit NRPB11 (2):
csav3_7g030940, csav3_3g032080

MapMan bin: RNA biosynthesis > DNA-dependent RNA polymerase complexes > RNA polymerase II complex
Identifier: 15.1.2
Parent bin: RNA biosynthesis > DNA-dependent RNA polymerase complexes
Child terms with annotated genes: RNA biosynthesis > DNA-dependent RNA polymerase complexes > RNA polymerase II complex > subunit NRPB1 (1); RNA biosynthesis > DNA-dependent RNA polymerase complexes > RNA polymerase II complex > subunit NRPB2 (1); RNA biosynthesis > DNA-dependent RNA polymerase complexes > RNA polymerase II complex > subunit NRPB3 (1); RNA biosynthesis > DNA-dependent RNA polymerase complexes > RNA polymerase II complex > subunit NRPB4 (2); RNA biosynthesis > DNA-dependent RNA polymerase complexes > RNA polymerase II complex > subunit NRPB5 (3); RNA biosynthesis > DNA-dependent RNA polymerase complexes > RNA polymerase II complex > subunit NRPB7 (1); RNA biosynthesis > DNA-dependent RNA polymerase complexes > RNA polymerase II complex > subunit NRPB11 (2)
